# Wee2
Organism: Mus musculus (translated from human by orthology)
Modification: phosphorylation
Protein name: Wee1-like protein kinase 2

Substrates and sites (the sources may list a subunit or partner of the modifying enzyme):
Cdk1: Tyr15 [PhosphoSite, RLIMS-P, SIGNOR; PMID 11029659]